Organism: Helianthus annuus
Source: MapMan bin assignment (PLAZA 5.0)

Genes assigned to this bin (1):
- HanXRQChr13g0401211

MapMan bin: Solute transport > primary active transport > V-type ATPase complex > peripheral V1 subcomplex > subunit H
Identifier: 24.1.1.2.8
Parent bin: Solute transport > primary active transport > V-type ATPase complex > peripheral V1 subcomplex
